Glycolysis in Qipengyuania aquimaris

Class: Carbohydrate degradation. Proteins placed by automatic annotation (unreviewed entries).

Sub-pathway: D-glyceraldehyde 3-phosphate and glycerone phosphate from D-glucose
Step 2 of 4: glucose-6-phosphate isomerase (EC 5.3.1.9). Genes: pgi (GRI34_02615, A0A6I4TH00)
  alpha-D-glucose 6-phosphate = beta-D-fructose 6-phosphate [RHEA:11816]

Sub-pathway: D-glyceraldehyde 3-phosphate from glycerone phosphate
Step 1 of 1: triose-phosphate isomerase (EC 5.3.1.1). Genes: tpiA (GRI34_04440, A0A6I4TK91)
  D-glyceraldehyde 3-phosphate = dihydroxyacetone phosphate [RHEA:18585]

Sub-pathway: pyruvate from D-glyceraldehyde 3-phosphate
Step 2 of 5: phosphoglycerate kinase (EC 2.7.2.3). Genes: pgk (GRI34_02945, A0A6I4THI5)
  (2R)-3-phosphoglycerate + ATP = (2R)-3-phospho-glyceroyl phosphate + ADP [RHEA:14801]
Step 3 of 5: phosphoglycerate mutase (2,3-diphosphoglycerate-dependent) (EC 5.4.2.11); phosphoglycerate mutase (2,3-diphosphoglycerate-independent) (EC 5.4.2.12). Genes: gpmA (GRI34_11310, A0A6I4TLY4)
  (2R)-2-phosphoglycerate = (2R)-3-phosphoglycerate [RHEA:15901]
Step 4 of 5: phosphopyruvate hydratase (EC 4.2.1.11). Genes: eno (GRI34_05145, A0A6I4TJ23)
  (2R)-2-phosphoglycerate = phosphoenolpyruvate + H2O [RHEA:10164]
Step 5 of 5: pyruvate kinase (EC 2.7.1.40). Genes: pyk (GRI34_12195, A0A6I4TRE1)
  pyruvate + ATP = phosphoenolpyruvate + ADP + H(+) [RHEA:18157]

Not placed at a step:
Other members. Genes: GRI34_02955 (A0A6I4TJR4)
